# Mannose type O-glycan biosynthesis - Phlebotomus papatasi
KEGG pathway ppap00515
Organism: Phlebotomus papatasi (Eukaryotes > Animals > Insects > Diptera)
Derived from the reference map by orthology, which does not show that the pathway is active here.
Only part of this genome's gene assignments is listed here.
Class: Metabolism > Glycan biosynthesis and metabolism

Biosynthesis of mammalian O-mannosyl glycans is initiated by the transfer of mannose from mannose-P-Dol to serine or threonine residue, followed by extensions with N-acetylglucosamine (GlcNAc) and galactose (Gal) to generate core M1, M2 and M3 glycans. Core M1 and M2 glycans can then be further attached by fucose residues, sialic acid terminals and sulfatded glucuroinc acid terminals. Core M3 glycan is involved in the synthesis of alpha-dystroglycan, a heavily glycosylated protein found in muscle and brain tissues. Core M3 glycan contains a tandem repeat of ribitol 5-phosphate (Rbo5P) and -alpha3-GlcA-beta3-Xyl- repeating structures. Defects of genes encoding core glycans and modified core M3 glycans are associated with various congenital diseases, such as muscular dystrophies caused by reduced O-mannosylation of alpha-dystroglycan in skeletal muscles.

Reactions:
- (GalNAc)1 (GlcNAc)1 (Man)1 (Rib-ol)2 (Xyl)1 (P)3 (Ser/Thr)1 => (GalNAc)1 (GlcA)1 (GlcNAc)1 (Man)1 (Rib-ol)2 (Xyl)1 (P)3 (Ser/Thr)1. G13095 + UDP-D-glucuronate <=> G13096 + UDP (R12296, EC 2.4.1.-). Catalysed by beta-1,4-glucuronyltransferase 1: 129803035.
